Organism: Physcomitrium patens
Source: MapMan bin assignment (MapMan store resource 542)

Genes assigned to this bin (3):
- pp3c6_23160v3.1
- pp3c5_4530v3.1
- pp3c25_1550v3.1

MapMan bin: Nucleotide metabolism > deoxynucleotides > biosynthesis > ribonucleoside-diphosphate reductase heterodimer > small subunit
Identifier: 6.3.1.1.2
Parent bin: Nucleotide metabolism > deoxynucleotides > biosynthesis > ribonucleoside-diphosphate reductase heterodimer
